A KEGG organism pathway
Organism: Paucimonas lemoignei (Prokaryotes > Bacteria > Betaproteobacteria > Paucimonas)
Genes are placed on KEGG's reference pathway by orthology. The organism may not use every step.

## Reaction sequence 1
1. Chorismate <=> 4-Hydroxybenzoate. 4-Hydroxybenzoate + Pyruvate <=> Chorismate (R01302, EC 4.1.3.40). Catalysed by chorismate lyase: ubiC (NCTC10937_05177).
2. 4-Hydroxybenzoate + all-trans-Polyprenyl diphosphate => 4-Hydroxy-3-polyprenylbenzoate. all-trans-Polyprenyl diphosphate + 4-Hydroxybenzoate <=> 4-Hydroxy-3-polyprenylbenzoate + Diphosphate (R05000, EC 2.5.1.39). Catalysed by 4-hydroxybenzoate polyprenyltransferase: ubiA (NCTC10937_05178).
3. 4-Hydroxy-3-polyprenylbenzoate => 2-Polyprenylphenol. 2-Polyprenylphenol + CO2 <=> 4-Hydroxy-3-polyprenylbenzoate (R04985, EC 4.1.1.98). Catalysed by 4-hydroxy-3-polyprenylbenzoate decarboxylase: ubiD (NCTC10937_05085); flavin prenyltransferase: NCTC10937_04800.
4. 2-Polyprenylphenol => 2-Polyprenyl-6-hydroxyphenol. 2-Polyprenylphenol + NADPH + H+ + Oxygen <=> 2-Polyprenyl-6-hydroxyphenol + NADP+ + H2O (R08768, EC 1.14.13.240). Catalysed by 2-polyprenylphenol 6-hydroxylase: ubiF (NCTC10937_05103).
5. 2-Polyprenyl-6-hydroxyphenol => 2-Polyprenyl-6-methoxyphenol. 2-Polyprenyl-6-hydroxyphenol + S-Adenosyl-L-methionine <=> 2-Polyprenyl-6-methoxyphenol + S-Adenosyl-L-homocysteine (R08769, EC 2.1.1.222). Catalysed by 2-polyprenyl-6-hydroxyphenyl methylase / 3-demethylubiquinone-9 3-methyltransferase: ubiG_2 (NCTC10937_03991).
6. 2-Polyprenyl-6-methoxyphenol => 2-Methoxy-6-all-trans-polyprenyl-1,4-benzoquinol. 2-Polyprenyl-6-methoxyphenol + Oxygen <=> 2-Methoxy-6-all-trans-polyprenyl-1,4-benzoquinol + H2O (R12658, EC 1.14.13.-). Catalysed by 2-octaprenyl-6-methoxyphenol hydroxylase: ubiH (NCTC10937_05102).
7. 2-Methoxy-6-all-trans-polyprenyl-1,4-benzoquinol => 5-Methoxy-2-methyl-3-(all-trans-polyprenyl)benzene-1,4-diol. S-Adenosyl-L-methionine + 2-Methoxy-6-all-trans-polyprenyl-1,4-benzoquinol <=> S-Adenosyl-L-homocysteine + 5-Methoxy-2-methyl-3-(all-trans-polyprenyl)benzene-1,4-diol (R09737, EC 2.1.1.201). Catalysed by demethylmenaquinone methyltransferase / 2-methoxy-6-polyprenyl-1,4-benzoquinol methylase: ubiE_1 (NCTC10937_00582).
8. 5-Methoxy-2-methyl-3-(all-trans-polyprenyl)benzene-1,4-diol => 3-Demethylubiquinol. 5-Methoxy-2-methyl-3-(all-trans-polyprenyl)benzene-1,4-diol + Reduced acceptor + Oxygen <=> 3-Demethylubiquinol + Acceptor + H2O (R12067, EC 1.14.99.60). Catalysed by 3-demethoxyubiquinol 3-hydroxylase: coq7 (NCTC10937_04905), NCTC10937_03213.
9. 3-Demethylubiquinol => Ubiquinol. S-Adenosyl-L-methionine + 3-Demethylubiquinol <=> S-Adenosyl-L-homocysteine + Ubiquinol (R12657, EC 2.1.1.64). Catalysed by 2-polyprenyl-6-hydroxyphenyl methylase / 3-demethylubiquinone-9 3-methyltransferase: ubiG_2.

## Further reactions
* 1,4-Dihydroxy-2-naphthoyl-CoA => 1,4-Dihydroxy-2-naphthoate. 1,4-Dihydroxy-2-naphthoyl-CoA + H2O <=> 1,4-Dihydroxy-2-naphthoate + CoA (R07262, EC 3.1.2.28). Catalysed by 1,4-dihydroxy-2-naphthoyl-CoA hydrolase: ydiI (NCTC10937_03270).
* Demethylmenaquinol => Menaquinol. Demethylmenaquinol + S-Adenosyl-L-methionine <=> Menaquinol + S-Adenosyl-L-homocysteine (R09736, EC 2.1.1.163). Catalysed by demethylmenaquinone methyltransferase / 2-methoxy-6-polyprenyl-1,4-benzoquinol methylase: ubiE_1.
* Phylloquinone => Phylloquinol. Phylloquinone + NADH + H+ <=> Phylloquinol + NAD+ (R03816, EC 1.6.5.2). Catalysed by NAD(P)H dehydrogenase (quinone): kefF_2 (NCTC10937_01994), kefF_1 (NCTC10937_01383), NCTC10937_04003; NAD(P)H dehydrogenase (quinone): wrbA (NCTC10937_04052); NAD(P)H dehydrogenase (quinone): qorB (NCTC10937_02328).
* Links 2-Polyprenyl-3-methyl-6-methoxy-1,4-benzoquinone and 2-Polyprenyl-3-methyl-5-hydroxy-6-methoxy-1,4-benzoquinone. 2-Polyprenyl-3-methyl-6-methoxy-1,4-benzoquinone + Reduced acceptor + Oxygen <=> 2-Polyprenyl-3-methyl-5-hydroxy-6-methoxy-1,4-benzoquinone + Acceptor + H2O (R08775, EC 1.14.13.-). Catalysed by 3-demethoxyubiquinol 3-hydroxylase: coq7, NCTC10937_03213.
* Menaquinone => Menaquinol. Menaquinone + H+ + NADH <=> Menaquinol + NAD+ (R02964, EC 1.6.5.2). Catalysed by NAD(P)H dehydrogenase (quinone): kefF_2, kefF_1, NCTC10937_04003; NAD(P)H dehydrogenase (quinone): wrbA; NAD(P)H dehydrogenase (quinone): qorB.
* 3-(4-Hydroxyphenyl)pyruvate => Homogentisate. 3-(4-Hydroxyphenyl)pyruvate + Oxygen <=> Homogentisate + CO2 (R02521, EC 1.13.11.27). Catalysed by 4-hydroxyphenylpyruvate dioxygenase: hppD (NCTC10937_01908).
* 4-Hydroxybenzoyl-CoA => 4-Hydroxybenzoate. 4-Hydroxybenzoyl-CoA + H2O <=> 4-Hydroxybenzoate + CoA (R01301, EC 3.1.2.23). Catalysed by 4-hydroxybenzoyl-CoA thioesterase: ybgC (NCTC10937_01537).
* 2-Polyprenyl-6-methoxyphenol + Oxygen <=> 2-Polyprenyl-6-methoxy-1,4-benzoquinone + H2O (R08773, EC 1.14.13.-). Catalysed by 2-octaprenyl-6-methoxyphenol hydroxylase: ubiH.
* 2-Polyprenyl-6-methoxy-1,4-benzoquinone + S-Adenosyl-L-methionine <=> 2-Polyprenyl-3-methyl-6-methoxy-1,4-benzoquinone + S-Adenosyl-L-homocysteine (R08774). Catalysed by demethylmenaquinone methyltransferase / 2-methoxy-6-polyprenyl-1,4-benzoquinol methylase: ubiE_1.

## Compounds on the reference map, across all species
L-Tyrosine; 4-Hydroxybenzoate; p-Coumaroyl-CoA; Chorismate; Geranyl diphosphate; Geranylgeranyl diphosphate; Ubiquinol; trans-Cinnamate; Homogentisate; 4-Coumarate; Menaquinone; Isochorismate; 3-(4-Hydroxyphenyl)pyruvate; Phylloquinone; alpha-Tocopherol; gamma-Tocopherol; 2-Succinylbenzoate; 4-Hydroxybenzoyl-CoA; 2-Succinylbenzoyl-CoA; Phylloquinol; 1,4-Dihydroxy-2-naphthoate; (R)-3-(4-Hydroxyphenyl)lactate; 4-(beta-D-Glucosyloxy)benzoate; all-trans-Nonaprenyl diphosphate; Phytyl diphosphate; 2-Polyprenylphenol; (1R,6R)-6-Hydroxy-2-succinylcyclohexa-2,4-diene-1-carboxylate; Menaquinol; all-trans-Polyprenyl diphosphate; 4-Hydroxy-3-polyprenylbenzoate; Vitamin K1 epoxide; Spirodilactone; Geranylhydroquinone; 2-Phytyl-1,4-naphthoquinone; delta-Tocopherol; beta-Tocopherol; alpha-Tocotrienol; beta-Tocotrienol; gamma-Tocotrienol; delta-Tocotrienol; 1,4-Dihydroxy-2-naphthoyl-CoA; 2-Methyl-6-phytylquinol; 2,3-Dimethyl-5-phytylquinol; 2-Succinyl-5-enolpyruvyl-6-hydroxy-3-cyclohexene-1-carboxylate; Plastoquinol-9; Futalosine; Dehypoxanthine futalosine; Cyclic dehypoxanthine futalosine; 1,4-Dihydroxy-6-naphthoate; Shikonin; 2-Polyprenyl-6-hydroxyphenol; 2-Polyprenyl-6-methoxyphenol; 3,4-Dihydroxy-5-polyprenylbenzoate; 3-Methoxy-4-hydroxy-5-polyprenylbenzoate; 2-Methyl-6-solanyl-1,4-benzoquinol; Geranyl-hydroxybenzoate; 3''-Hydroxy-geranylhydroquinone; Deoxyshikonin; Dihydroechinofuran; Dihydroshikonofuran; Demethylmenaquinol; 2-Methoxy-6-all-trans-polyprenyl-1,4-benzoquinol; 5-Methoxy-2-methyl-3-(all-trans-polyprenyl)benzene-1,4-diol; 2,3-Epoxymenaquinone; 6-Geranylgeranyl-2-methylbenzene-1,4-diol; 6-Geranylgeranyl-2,3-dimethylbenzene-1,4-diol; 3-[(1-Carboxyvinyl)oxy]benzoate; 6-Amino-6-deoxyfutalosine; Demethylphylloquinol; 3-Demethylubiquinol; 2-Carboxy-1,4-naphthoquinone

This pathway is Ubiquinone and other terpenoid-quinone biosynthesis - Paucimonas lemoignei.
KEGG pathway plg00130
Class: Metabolism > Metabolism of cofactors and vitamins

Ubiquinone (UQ), also called coenzyme Q, and plastoquinone (PQ) are electron carriers in oxidative phosphorylation and photosynthesis, respectively. The quinoid nucleus of ubiquinone is derived from the shikimate pathway; 4-hydroxybenzoate is directly formed from chorismate in bacteria, while it can be formed from either chorismate or tyrosine in yeast. The following biosynthesis of terpenoid moiety involves reactions of prenylation, decarboxylation, and three hydroxylations alternating with three methylations. The order of these reactions are somewhat different between bacteria and yeast. Phylloquinone (vitamin K1), menaquinone (vitamin K2), and tocopherol (vitamin E) are fat-soluble vitamins. Phylloquinone is a compound present in all photosynthetic plants serving as a cofactor for photosystem I-mediated electron transport. Menaquinone is an obligatory component of the electron-transfer pathway in bacteria.

## Modules complete in this genome
* Ubiquinone biosynthesis, prokaryotes, chorismate (+ polyprenyl-PP) => ubiquinol (M00117)

## Related pathways
* Oxidative phosphorylation; Phenylalanine, tyrosine and tryptophan biosynthesis; Terpenoid backbone biosynthesis
